Gut microbiome atlas model msp_0836, a genome-scale metabolic model of unclassified Muribaculaceae (metagenomic species pangenome msp_0836): subsystems with one or two reactions
The model file names no subsystems; reactions are grouped by the subsystem or pathway that their identifiers have in BiGG, VMH, KEGG or MetaCyc, so a group may be only a fragment of its pathway.

(aminomethyl)phosphonate degradation
- H2O + PPi -> 2 Phosphate + 2 H+ in the cytosol. Pyrophosphate phosphohydrolase (EC 3.6.1.1), no gene assigned.

pyruvate fermentation to acetate and lactate I
- NAD + CoA + Pyruvate -> NADH + CO2 + Acetyl-CoA in the cytosol. pyruvate:NAD+ 2-oxidoreductase (CoA-acetylating) (EC 1.2.4.1, 1.8.1.4, 2.3.1.12, 1.2.1.51), no gene assigned.

superoxide radicals degradation
- 2 O2- -> O2 + H2O2 in the cytosol. Superoxide:superoxide oxidoreductase (EC 1.15.1.1), no gene assigned.

glucose and glucose-1-phosphate degradation
- H2O + Glucose-1-phosphate -> Phosphate + D-Glucose + H+ in the cytosol. D-Glucose-1-phosphate phosphohydrolase (EC 3.1.3.10), no gene assigned.

D-Alanine metabolism
- L-Alanine <-> D-Alanine in the cytosol. L-Alanine racemase (EC 5.1.1.1), no gene assigned.
- ATP + 2 D-Alanine -> ADP + Phosphate + H+ + Ala-Ala in the cytosol. D-AlanineD-Alanine ligase (ADP-forming) (EC 6.3.2.4), no gene assigned.

S-methyl-5-thio-alpha-D-ribose 1-phosphate degradation II
- MTTL + O-Acetyl-L-homoserine -> Acetate + L-Methionine + H+ in the cytosol. O-Acetyl-L-homoserine acetate-lyase (adding methanethiol) (EC 2.5.1.49, 4.2.99.10), no gene assigned.

choline-O-sulfate degradation
- H2O + Choline sulfate -> Sulfate + H+ + Choline in the cytosol. Choline sulfate sulfohydrolase (EC 3.1.6.6), no gene assigned.

Carbon fixation in photosynthetic organisms
- D-fructose-6-phosphate + Glyceraldehyde3-phosphate <-> D-Xylulose5-phosphate + D-Erythrose4-phosphate in the cytosol. D-Fructose 6-phosphate:D-glyceraldehyde-3-phosphate glycolaldehyde (EC 2.2.1.1), no gene assigned.
- Sedoheptulose 1,7-bisphosphate <-> Glycerone-phosphate + D-Erythrose4-phosphate in the cytosol. Sedoheptulose 1,7-bisphosphate D-glyceraldehyde-3-phosphate-lyase (EC 4.1.2.13), no gene assigned.

Fatty acid elongation
- H2O + Palmitoyl-CoA -> CoA + H+ + Palmitate in the cytosol. Palmitoyl-CoA hydrolase (EC 3.1.2.2, 3.1.2.22), no gene assigned.

Synthesis and degradation of ketone bodies
- HMG-CoA <-> Acetyl-CoA + Acetoacetate in the cytosol. (S)-3-Hydroxy-3-methylglutaryl-CoA acetoacetate-lyase (EC 4.1.3.4), no gene assigned.

superpathway of (Kdo)2-lipid A biosynthesis
- D-Arabinose5-phosphate <-> D-Ribulose5-phosphate in the cytosol. D-Arabinose-5-phosphate ketol-isomerase (EC 5.3.1.13), no gene assigned.

succinoglycan biosynthesis
- UDP-galactose + Undecaprenylphosphate <-> UMP + alpha-D-Galactosyl-diphosphoundecaprenol in the cytosol. UDP galactose:undecaprenyl-phosphate galactose phosphotransferase (EC 2.7.8.6), no gene assigned.

sedoheptulose bisphosphate bypass
- ATP + Sedoheptulose7-phosphate -> ADP + Sedoheptulose 1,7-bisphosphate in the cytosol. ATP:Sedoheptulose 7-phosphate 1-phosphotransferase (EC 2.7.1.11), no gene assigned.

L-lysine biosynthesis I
- Pyruvate + L-Aspartate4-semialdehyde -> 2 H2O + H+ + Dihydrodipicolinate in the cytosol. L-Aspartate-4-semialdehyde hydro-lyase (adding pyruvate and (EC 4.2.1.52), no gene assigned.

Histidine metabolism
- H2O + L-histidinol-phosphate -> Phosphate + H+ + L-Histidinol in the cytosol. L-Histidinol-phosphate phosphohydrolase (EC 3.1.3.15), no gene assigned.
- 2-Oxoglutarate + L-histidinol-phosphate <-> L-Glutamate + imidazole acetol-phosphate in the cytosol. 5-Amino-2-oxopentanoate:2-oxoglutarate aminotransferase (EC 2.6.1.9), no gene assigned.

Aminobenzoate degradation
- H2O + 4-Nitrophenyl phosphate -> Phosphate + H+ + PNP in the cytosol. 4-Nitrophenyl phosphate phosphohydrolase (EC 3.1.3.1, 3.1.3.2, 3.1.3.41), no gene assigned.
- 2 H2O + Cyanobenzene <-> NH3 + Benzoate in the cytosol. Nitrile aminohydrolase (EC 3.5.5.1), no gene assigned.

Lysine degradation
- Glycine + 4-Trimethylammoniobutanal <-> 3-Hydroxy-N6,N6,N6-trimethyl-L-lysine in the cytosol. 5,10-Methylenetetrahydrofolate:glycine hydroxymethyltransferase (EC 2.1.2.1, 4.1.2.-), no gene assigned.

superpathway of seleno-compound metabolism
- O-Acetyl-L-serine + Selenide <-> Acetate + H+ + Selenocysteine in the cytosol. O3-Acetyl-L-serine acetate-lyase (adding hydrogen sulfide) (EC 2.5.1.47), no gene assigned.

arachidonate metabolites biosynthesis
- H2O + Leukotriene C4 <-> L-Glutamate + LTD4 in the cytosol. (5-Glutamyl)-peptide:amino-acid 5-glutamyltransferase (EC 2.3.2.2), no gene assigned.

D-Arginine and D-ornithine metabolism
- H2O + NADP + 2,4-Diaminopentanoate <-> NADPH + NH3 + H+ + 2-Amino-4-oxopentanoate in the cytosol. D-threo-2,4-diaminopentanoate:NADP+ oxidoreductase(phosphorylating) (EC 1.2.1.12, 1.4.1.12), no gene assigned.

Selenocompound metabolism
- H2O + Selenocystathionine -> NH3 + Pyruvate + Selenohomocysteine in the cytosol. Selenocystathionine L-homocysteine-lyase (deaminating) (EC 4.4.1.8), no gene assigned.
- 3 NADPH + 3 H+ + Selenite -> 3 H2O + 3 NADP + Selenide in the cytosol. Hydrogen selenide:NADP+ oxidoreductase (EC 1.8.1.-), no gene assigned.

Phenylpropanoid biosynthesis
- H2O + beta-D-Glucosyl-2-coumarinate -> D-Glucose + 2-Coumarinate in the cytosol. beta-D-Glucosyl-2-coumarinate glucohydrolase (EC 3.2.1.21), no gene assigned.
- S-Adenosyl-L-methionine + 5-Hydroxyferuloyl-CoA <-> S-Adenosyl-homocysteine + H+ + Sinapoyl-CoA in the cytosol. S-adenosyl-L-methionine:caffeoyl-CoA 3-O-methyltransferase (EC 2.1.1.104), no gene assigned.

Chlorocyclohexane and chlorobenzene degradation
- H2O + Chloroacetic acid <-> H+ + Cl- + Glycolate in the cytosol. Chloroacetic acid halidohydrolase (EC 3.8.1.2, 3.8.1.3), no gene assigned.

Styrene degradation
- H2O + 2-Hydroxy-6-oxoocta-2,4,7-trienoate -> H+ + Acrylate + Oxopent-4-enoate in the cytosol. 2-Hydroxy-6-oxoocta-2,4,7-trienoate formylhydrolase (EC 3.7.1.9), no gene assigned.
- NH3 + PACT -> 2 H2O + H+ + Benzyl cyanide in the cytosol. phenylacetonitrile aminohydrolase (EC 3.5.5.1), no gene assigned.

Butirosin and neomycin biosynthesis
- NADH + FMN + H+ -> NAD + FMNH2 in the cytosol. FMNH2:NAD+ oxidoreductase (EC 1.5.1.29), no gene assigned.
- NADPH + FMN + H+ -> NADP + FMNH2 in the cytosol. FMNH2:NADP+ oxidoreductase (EC 1.5.1.29), no gene assigned.

Xylene degradation
- H2O + 2-Hydroxy-5-methyl-cis,cis-muconic semialdehyde -> Formate + H+ + 2-Hydroxy-cis-hex-2,4-dienoate in the cytosol. 2-Hydroxy-5-methyl-cis,cis-muconic-semialdehyde formylhydrolase (EC 3.7.1.9), no gene assigned.

Polyketide sugar unit biosynthesis
- 2-Oxoglutarate + dTDP-3-amino-3,6-dideoxy-D-glucose -> L-Glutamate + dTDP-3-oxo-6-deoxy-D-glucose in the cytosol. rxn04285 (EC 2.6.1.89), no gene assigned.
- 2-Oxoglutarate + dTDP-3-amino-3,4,6-trideoxy-D-glucose -> L-Glutamate + dTDP-3-oxo-4,6-dideoxy-D-glucose in the cytosol. rxn04288 (EC 2.6.1.-), no gene assigned.

Biosynthesis of ansamycins
- ribose-5-phosphate + Aminofructose 6-phosphate -> Sedoheptulose7-phosphate + Iminoerythrose 4-phosphate in the cytosol. sedoheptulose-7-phosphate:D-glyceraldehyde-3-phosphate (EC 2.2.1.1), no gene assigned.

Caprolactam degradation
- FADH2 + 5-Carboxy-2-pentenoyl-CoA -> FAD + Adipyl-CoA in the cytosol. dicarboxylate acyl-coa dehydrogenase (c6:0) (EC 1.3.99.-), no gene assigned.

colanic acid building blocks biosynthesis
- GDP-4-dehydro-D-rhamnose <-> GDP-4-keto-6-L-deoxygalactose in the cytosol. rxn04865 (EC 1.1.1.271), no gene assigned.

oxalate degradation II
- Oxalate + Formyl-CoA <-> Formate + Oxalyl-CoA in the cytosol. formyl-CoA:oxalate CoA-transferase (EC 2.8.3.16), no gene assigned.

long-chain fatty acid activation
- ATP + CoA + H+ + Myristic acid -> PPi + AMP + Myristoyl-CoA in the cytosol. fatty-acid--CoA ligase (tetradecanoate) (EC 6.2.1.3), no gene assigned.

N-Glycan biosynthesis
- GDP-mannose + Dolichyl phosphate <-> GDP + Dolichyl phosphate D-mannose in the cytosol. GDPmannose:dolichyl-phosphate O-beta-D-mannosyltransferase (EC 2.4.1.83), no gene assigned.

S-adenosyl-L-methionine cycle I
- S-Ribosylhomocysteine -> Homocysteine + 4-5-dihydroxy-2-3-pentanedione in the cytosol. S-(5-deoxy-D-ribos-5-yl)-L-homocysteine homocysteine-lyase (EC 4.4.1.21), no gene assigned.

Glycosphingolipid biosynthesis - ganglio series
- H2O + GM2 -> N-Acetyl-D-chondrosamine + GM3 in the cytosol. N-Acetyl-D-galactosaminyl-(N-acetylneuraminyl)-D-galactosyl-D- (EC 3.2.1.52), no gene assigned.

UREA CYCLE
- 2 ATP + NH3 + H2CO3 -> 2 ADP + Phosphate + H+ + Carbamoylphosphate in the cytosol. rxn07456 (EC 6.3.5.5), no gene assigned.

Ascorbate and aldarate metabolism
- H2O + L-Galactose 1-phosphate -> Phosphate + H+ + L-Galactose in the cytosol. rxn07489 (EC 3.1.3.-), no gene assigned.

superpathway of cytosolic glycolysis (plants), pyruvate dehydrogenase and TCA cycle
- NAD + CoA + 2-Oxoglutarate -> NADH + CO2 + Succinyl-CoA in the cytosol. 2-Oxogluterate dehydrogenase (EC 1.2.4.2, 1.8.1.4, 2.3.1.61), no gene assigned.

superpathway of branched chain amino acid biosynthesis
- NADPH + H+ + 2-Aceto-2-hydroxybutanoate -> NADP + 2,3-Dihydroxy-3-methylvalerate in the cytosol. ketol-acid reductoisomerase (2-Acetolactate) (EC 1.1.1.86), no gene assigned.

spermine and spermidine degradation I
- Acetyl-CoA + Spermidine -> CoA + H+ + N1-Acetylspermidine in the cytosol. Spermidine acetyltransferase (EC 2.3.1.57), no gene assigned.

superpathway of phospholipid biosynthesis I (bacteria)
- Glycerol-3-phosphate + strcoa -> CoA + 1-octadecanoyl-sn-glycerol 3-phosphate in the cytosol. stearoyl-glycerol-3-phosphate O-acyltransferase (EC 2.3.1.15), no gene assigned.

Arachidonic acid metabolism
- Leukotriene C4 + Amino acid <-> LTD4 + 5-L-Glutamyl amino acid in the cytosol. (5-Glutamyl)-peptide:amino-acid 5-glutamyltransferase (EC 2.3.2.2), no gene assigned.

sulfide oxidation III (persulfide dioxygenase)
- H2O + O2 + S-Sulfanylglutathione -> GSH + Sulfite in the cytosol. S-sulfanylglutathione:oxygen oxidoreductase (EC 1.13.11.18), no gene assigned.

ATP biosynthesis
- ADP [cytosol] + Phosphate [cytosol] + 4 H+ [extracellularC] -> H2O [cytosol] + ATP [cytosol] + 3 H+ [cytosol]. ATP synthase (four protons for one ATP) (periplasm) (EC 3.6.3.14, 7.1.2.2), no gene assigned.

L-leucine degradation I
- ADP + Phosphate + Isovaleryl-CoA -> ATP + CoA + Isovaleric acid in the cytosol. 4-Methyl-2-oxopentanoate:NAD+ oxidoreductase (EC 1.2.1.25), no gene assigned.